Organism: Tumebacillus algifaecis. Proteins placed by automatic annotation (unreviewed entries).

Member: anhydro-N-acetylmuramic acid kinase (EC 2.7.1.170). Genes: anmK (CIG75_10210, A0A223D1V9)
  1,6-anhydro-N-acetyl-beta-muramate + ATP + H2O = N-acetyl-D-muramate 6-phosphate + ADP + H(+) [RHEA:24952]

Pathway: 1,6-anhydro-N-acetylmuramate degradation (amino-sugar metabolism) in Tumebacillus algifaecis.
